# Protein translocation > nucleus > nucleocytoplasmic transport > cargo receptor activities > transport karyopherin (XPO4)

Organism: Brassica rapa
Source: MapMan bin assignment (PLAZA 5.0)

Genes assigned to this bin (1):
- BraA05t23043Z

Identifier: 23.5.1.2.12
Parent bin: Protein translocation > nucleus > nucleocytoplasmic transport > cargo receptor activities
